A KEGG organism pathway
Organism: Corynebacterium massiliense (Prokaryotes > Bacteria > Actinomycetota > Corynebacterium)
The steps and any description are KEGG's general ones. This genome's genes are matched to them by orthology.

## Interactions and regulation (reference wiring, genes placed by orthology)
  beta-Lactam antibiotics inhibits pbpB.
  beta-Lactam antibiotics indirectly activates oppA group (oppA, dppB1, oppC1, gsiA1).
  oppA group indirectly activates nagZ.

## Genes
  nagZ (CMASS_09575): Beta-hexosaminidase [K01207; EC 3.2.1.52]
  oppA (CMASS_01115): Oligopeptide-binding protein OppA precursor [K15580]
  dppB1 (CMASS_01110): Dipeptide transport system permease protein DppB [K15581]
  oppC1 (CMASS_01105): Oligopeptide transport system permease protein OppC [K15582]
  gsiA1 (CMASS_01100): Glutathione import ATP-binding protein GsiA [K10823, K15583]
  pbpB (CMASS_07085): Penicillin-binding protein PbpB [K03587; EC 3.4.16.4]

This pathway is beta-Lactam resistance - Corynebacterium massiliense.
KEGG pathway cmas01501
Class: Human Diseases > Drug resistance: antimicrobial
